Xylene degradation in Staphylococcus roterodami
Subsystem of 2699836.3 (emmamglass/ProbioticsAndWomensHealth), a genome-scale metabolic model of Staphylococcus roterodami. It holds 3 reactions and 3 genes.
The model file names no subsystems; reactions are grouped by the subsystem or pathway that their identifiers have in BiGG, VMH, KEGG or MetaCyc, so a group may be only a fragment of its pathway.
The model names genes by KEGG entries, such as sau:SA2310. These are probably homologs, not this organism's own genes.

- 4-Methylcatechol + O2 => 2-Hydroxy-5-methyl-cis,cis-muconic semialdehyde + H+ in the cytosol. 4-Methylcatechol:oxygen 2,3-oxidoreductase(decyclizing) (EC 1.13.11.2), encoded by sau:SA2310 or suh:SAMSHR1132_10360.
- 3-Methylcatechol + O2 => 2-Hydroxy-6-oxo-hept-2,4-dienoate + H+ in the cytosol. 3-Methylcatechol:oxygen 2,3-oxidoreductase(decyclizing) (EC 1.13.11.2), encoded by sau:SA2310 or suh:SAMSHR1132_10360.
- 2-Hydroxy-5-methyl-cis,cis-muconate <=> 2-Oxo-5-methyl-cis-muconate in the cytosol. 2-Hydroxy-5-Methyl-Cis,Cis-Muconate 2-Oxo-5-Methyl-Cis-Muconate Isomerase (EC 5.3.2.-), encoded by suh:SAMSHR1132_12060.